Organism: Rhizobium aethiopicum. Proteins placed by automatic annotation (unreviewed entries).

Member: preQ1 synthase (EC 1.7.1.13). Genes: queF (GGD53_000990, A0A7W6MFB0)
  7-aminomethyl-7-carbaguanine + 2 NADP(+) = 7-cyano-7-carbaguanine + 2 NADPH + 3 H(+) [RHEA:13409]
Member: tRNA-guanosine(34) preQ1 transglycosylase (EC 2.4.2.29). Genes: tgt (GGD53_002717, A0A7W6Q909)
  7-aminomethyl-7-carbaguanine + guanosine(34) in tRNA = 7-aminomethyl-7-carbaguanosine(34) in tRNA + guanine [RHEA:24104]
Member: S-adenosylmethionine:tRNA ribosyltransferase-isomerase (EC 2.4.99.17). Genes: queA (GGD53_002718, A0A7W6QA25)
  7-aminomethyl-7-carbaguanosine(34) in tRNA + S-adenosyl-L-methionine = epoxyqueuosine(34) in tRNA + adenine + L-methionine + 2 H(+) [RHEA:32155]

Pathway: tRNA-queuosine biosynthesis (trna modification) in Rhizobium aethiopicum.
